Integrin signaling - Anopheles stephensi (Asian malaria mosquito)
KEGG pathway aste04518
Organism: Anopheles stephensi (Asian malaria mosquito) (Eukaryotes > Animals > Insects > Diptera)
Projected from a reference pathway through KEGG orthologs, so not all of it need apply to this organism.

[Interactions and regulation (reference wiring, genes placed by orthology)]
  LanA group (LanA, LanB1, LanB2, 118514155 [LAMA1_2], 118517206 [LAMA1_2]) activates mys.
  vkg/Col4a1/118507730 [COL2A] activates mys.
  LanA group activates mys.
  vkg/Col4a1/118507730 [COL2A] activates mys.
  LanA group activates mys.
  Tsp activates mys.
  LanA group activates mys.
  Tsp activates mys.
  vkg/Col4a1/118507730 [COL2A] activates mys.
  vkg/Col4a1/118507730 [COL2A] activates mys.
  LanA group activates mys.
  Tsp activates mys.
  vkg group (vkg, Col4a1, Tsp, LanA, LanB1, LanB2, 118507730 [COL2A], 118514155 [LAMA1_2], 118517206 [LAMA1_2]) activates mys.
  mys activates cher/jbug, rhea, Vinc, Pax, Actn, 118505562 [FERMT2], the complex of parvin + stck + Ilk and Src64B.
  Pax activates 118502962 [ACTB_G1] group (118502962 [ACTB_G1], 118502963 [ACTB_G1], 118503557 [ACTB_G1], 118503558 [ACTB_G1], 118503559 [ACTB_G1], 118503560 [ACTB_G1], 118505170 [ACTB_G1], 118505225 [ACTB_G1], 118509720 [ACTB_G1], 118517162 [ACTB_G1]).
  Vinc activates 118502962 [ACTB_G1] group.
  rhea activates 118502962 [ACTB_G1] group.
  cher/jbug activates 118502962 [ACTB_G1] group.
  The complex of parvin + stck + Ilk activates 118502962 [ACTB_G1] group.
  Actn activates 118502962 [ACTB_G1] group.
  Src64B activates Pi3K21B/Pi3K92E.
  Pi3K21B/Pi3K92E indirectly activates Akt.
  Akt activates Tor by phosphorylation.
  Ilk inhibits sgg by phosphorylation.
  Ilk activates Akt by phosphorylation.
  sgg inhibits arm by phosphorylation.
  arm indirectly activates 118503066 [CCND2].
  RhoL group (RhoL, Mtl, Rac1, 118509489 [RAC1]) indirectly activates 118502962 [ACTB_G1] group.
  Cdc42 indirectly activates 118502962 [ACTB_G1] group.
  Egfr/118509337 [FLT1] binds dock.
  dock binds stck.

[Genes]
  118507730: collagen alpha-1(I) chain-like [K19719]
  vkg (118512556): collagen alpha-1(IV) chain [K06237]
  Col4a1 (118512557): collagen alpha-1(IV) chain [K06237]
  118514155: laminin subunit alpha-1-like isoform X1 [K05637]
  118517206: laminin subunit alpha-1-like [K05637]
  LanA (118511817): laminin subunit alpha [K06240]
  LanB1 (118506501): laminin subunit beta-1 isoform X1 [K05636]
  LanB2 (118512047): laminin subunit gamma-1 [K05635]
  mys (118504575): integrin beta-PS isoform X1 [K05719]
  Tsp (118504539): cartilage oligomeric matrix protein [K04659]
  cher (118507881): filamin-A isoform X1 [K04437]
  jbug (118510328): filamin-C isoform X1 [K04437]
  rhea (118512977): talin-2 isoform X1 [K06271]
  Pax (118511688): leupaxin isoform X1 [K05760]
  Vinc (118512161): vinculin isoform X1 [K05700]
  Actn (118505173): alpha-actinin, sarcomeric isoform X1 [K05699]
  118505562: unc-112-related protein-like [K17083]
  parvin (118502879): beta-parvin [K06275]
  Ilk (118514386): integrin-linked protein kinase [K06272; EC 2.7.11.1]
  stck (118506806): LIM and senescent cell antigen-like-containing domain protein 1 isoform X1 [K23354]
  118502962: actin-87E [K05692]
  118502963: actin-3, muscle-specific-like [K05692]
  118503557: actin, muscle-type A2-like [K05692]
  118503558: actin-1-like [K05692]
  118503559: actin, indirect flight muscle-like [K05692]
  118503560: actin-1 [K05692]
  118505170: actin-5C [K05692]
  118505225: actin, muscle-type A2-like [K05692]
  118509720: actin, muscle [K05692]
  118517162: actin-like [K05692]
  RhoL (118505415): ras-like GTP-binding protein RhoL [K04392]
  Mtl (118505589): ras-related C3 botulinum toxin substrate 1 [K04392]
  Rac1 (118509124): ras-related protein Rac1 [K04392]
  118509489: ras-like GTP-binding protein RhoL [K04392]
  Cdc42 (118508371): cdc42 homolog [K04393]
  sgg (118506332): protein kinase shaggy isoform X1 [K03083; EC 2.7.11.26]
  arm (118515568): armadillo segment polarity protein isoform X1 [K02105]
  118503066: G1/S-specific cyclin-D3 [K10151]
  Akt (118504543): RAC serine/threonine-protein kinase [K04456; EC 2.7.11.1]
  Tor (118514119): serine/threonine-protein kinase Tor [K07203; EC 2.7.11.1]
  Src64B (118509835): tyrosine-protein kinase Src64B [K05704; EC 2.7.10.2]
  Pi3K92E (118508927): phosphatidylinositol 4,5-bisphosphate 3-kinase catalytic subunit beta isoform [K00922; EC 2.7.1.153]
  Pi3K21B (118512835): uncharacterized protein LOC118512835 isoform X1 [K02649]
  Egfr (118513596): epidermal growth factor receptor isoform X1 [K04361; EC 2.7.10.1]
  118509337: vascular endothelial growth factor receptor 1-like isoform X1 [K05096; EC 2.7.10.1]
  dock (118511108): cytoplasmic protein NCK1 [K19862]
